Histidine biosynthesis in Algicella marina 9Alg 56

Genome GCF_009931615.1 (Alphaproteobacteria); 9 of 11 orthologous groups present.

- PrsA, Phosphoribosylpyrophosphate synthetase (COG0462; EC 2.7.6.1): GO499_RS14045 (WP_161862759.1, 337 aa)
- HisG, ATP phosphoribosyltransferase (COG0040; EC 2.4.2.17): GO499_RS11165 (WP_161862255.1, 229 aa)
- HisI2, Phosphoribosyl-ATP pyrophosphohydrolase (COG0140; EC 3.6.1.31): GO499_RS12040 (WP_161862410.1, 105 aa)
- HisI1, Phosphoribosyl-AMP cyclohydrolase (COG0139; EC 3.5.4.19): GO499_RS04570 (WP_161861082.1, 119 aa)
- HisA, Phosphoribosylformimino-5-aminoimidazole carboxamide ribonucleotide (ProFAR) isomerase (COG0106; EC 5.3.1.16): GO499_RS12025 (WP_161862407.1, 240 aa)
- HisF, Imidazole glycerol-phosphate, synthase subunit (COG0107; EC 4.3.2.10): GO499_RS12035 (WP_161862409.1, 253 aa)
- HisH, Imidazole glycerol-phosphate synthase, glutamine amidotransferase subunit (COG0118; EC 4.3.2.10): GO499_RS12005 (WP_161862403.1, 213 aa)
- HisB2, Imidazole glycerol-phosphate dehydratase (COG0131; EC 4.2.1.19): GO499_RS12000 (WP_161862402.1, 197 aa)
- HisD, Histidinol dehydrogenase (COG0141; EC 1.1.1.23): GO499_RS09150 (WP_161861912.1, 436 aa), GO499_RS11575 (WP_161862328.1, 434 aa)
Not found in this genome: HisB1/GmhB (COG0241), HIS2 (COG1387)
